Pathway: Degradation of flavonoids - Pantoea alhagi
KEGG pathway palh00946
Organism: Pantoea alhagi (Prokaryotes > Bacteria > Enterobacteria > Pantoea)
Derived from the reference map by orthology, which does not show that the pathway is active here.
Class: Metabolism > Biosynthesis of other secondary metabolites

Flavonoids are polyphenolic compounds with the C6-C3-C6 skeleton structure. Natural flavonoids, including their O-glycoside and C-glycoside forms, are synthesized as plant secondary metabolites and thus ubiquitously found in foods of plant origin. Because of the potential health benefits of dietary flavonoids, there has been much interest in characterizing the involvement of gut microbiome and identifying key metabolites and their interactions. For example, equol metabolized from soy products is known to have estrogenic activity.

## Reactions
  Daidzin => Daidzein. Daidzin + H2O <=> Daidzein + beta-D-Glucose (R13051, EC 3.2.1.21). Catalysed by beta-glucosidase: B1H58_00675.
  Genistin => Genistein. Genistin + H2O <=> Genistein + beta-D-Glucose (R13052, EC 3.2.1.21). Catalysed by beta-glucosidase: B1H58_00675.
  Isoquercitrin => Quercetin. Isoquercitrin + H2O <=> Quercetin + beta-D-Glucose (R13065, EC 3.2.1.21). Catalysed by beta-glucosidase: B1H58_00675.
  Naringenin 7-O-beta-D-glucoside => Naringenin. Naringenin 7-O-beta-D-glucoside + H2O <=> Naringenin + beta-D-Glucose (R13081, EC 3.2.1.21). Catalysed by beta-glucosidase: B1H58_00675.
